Gut microbiome atlas model msp_1867: Phenylalanine, tyrosine and tryptophan biosynthesis
Organism: unclassified Anaeroplasmataceae (metagenomic species pangenome msp_1867)
9 reactions.
The model file names no subsystems; reactions are grouped by the subsystem or pathway that their identifiers have in BiGG, VMH, KEGG or MetaCyc, so a group may be only a fragment of its pathway.

1. Phosphoenolpyruvate:D-erythrose-4-phosphate, EC 2.5.1.54, 4.1.2.15
   H2O + Phosphoenolpyruvate + D-Erythrose4-phosphate → Phosphate + H+ + DAHP  (cytosol)

2. 2-Dehydro-3-deoxy-D-arabino-heptonate 7-phosphate phosphate-lyase, EC 4.2.3.4, 4.6.1.3
   DAHP → Phosphate + H+ + 5-Dehydroquinate  (cytosol)

3. 3-Dehydroquinate hydro-lyase, EC 4.2.1.10
   5-Dehydroquinate → H2O + 3-Dehydroshikimate  (cytosol)

4. Shikimate:NADP+ 5-oxidoreductase, EC 1.1.1.25, 1.1.1.282
   NADP + Shikimate ⇌ NADPH + H+ + 3-Dehydroshikimate  (cytosol)

5. ATP:shikimate 3-phosphotransferase, EC 2.7.1.71
   ATP + Shikimate → ADP + 3-phosphoshikimate  (cytosol)

6. Phosphoenolpyruvate:3-phosphoshikimate, EC 2.5.1.19
   Phosphoenolpyruvate + 3-phosphoshikimate ⇌ Phosphate + H+ + 5-O--1-Carboxyvinyl-3-phosphoshikimate  (cytosol)

7. 5-O-(1-Carboxyvinyl)-3-phosphoshikimate phosphate-lyase, EC 4.2.3.5
   5-O--1-Carboxyvinyl-3-phosphoshikimate → Phosphate + H+ + Chorismate  (cytosol)

8. Chorismate pyruvate-lyase (amino-accepting), EC 4.1.3.27
   NH3 + Chorismate → H2O + Pyruvate + H+ + Anthranilate  (cytosol)

9. Chorismate pyruvate-lyase (amino-accepting), EC 4.1.3.27
   L-Glutamine + Chorismate → Pyruvate + L-Glutamate + H+ + Anthranilate  (cytosol)